# Cell cycle organisation > organelle division > mitochondrion and peroxisome division > peroxisomal fission factor (PEX11)

Organism: Punica granatum
Source: MapMan bin assignment (PLAZA 5.0)

Genes assigned to this bin (4):
PGR031G0528, PGR031G3079, PGR042G0515, PGR142G2640

Identifier: 13.6.2.5
Parent bin: Cell cycle organisation > organelle division > mitochondrion and peroxisome division
